Glycolysis in Triplophysa tibetana

Class: Carbohydrate degradation. Proteins placed by automatic annotation (unreviewed entries).

Sub-pathway: D-glyceraldehyde 3-phosphate and glycerone phosphate from D-glucose
Step 1 of 4: hexokinase (EC 2.7.1.1); glucokinase (EC 2.7.1.2). Genes: E1301_Tti001503 (A0A5A9P7N3)
  D-glucose + ATP = D-glucose 6-phosphate + ADP + H(+) [RHEA:17825]
  a D-hexose + ATP = a D-hexose 6-phosphate + ADP + H(+) [RHEA:22740]
Step 1 of 4: hexokinase (EC 2.7.1.1); glucokinase (EC 2.7.1.2). Genes: E1301_Tti009008 (A0A5A9P4G9), E1301_Tti001502 (A0A5A9P616)
  D-glucose + ATP = D-glucose 6-phosphate + ADP + H(+) [RHEA:17825]
  a D-hexose + ATP = a D-hexose 6-phosphate + ADP + H(+) [RHEA:22740]
  D-fructose + ATP = D-fructose 6-phosphate + ADP + H(+) [RHEA:16125]
Step 1 of 4: hexokinase (EC 2.7.1.1); glucokinase (EC 2.7.1.2); mannokinase (EC 2.7.1.7). Genes: E1301_Tti015560 (A0A5A9NYC0)
  D-glucose + ATP = D-glucose 6-phosphate + ADP + H(+) [RHEA:17825]
  a D-hexose + ATP = a D-hexose 6-phosphate + ADP + H(+) [RHEA:22740]
  D-fructose + ATP = D-fructose 6-phosphate + ADP + H(+) [RHEA:16125]
  D-mannose + ATP = D-mannose 6-phosphate + ADP + H(+) [RHEA:11028]
Step 2 of 4: glucose-6-phosphate isomerase (EC 5.3.1.9). Genes: pgi (E1301_Tti021574, A0A5A9P3I9), pgi (E1301_Tti018496, A0A5A9PTU8)
  alpha-D-glucose 6-phosphate = beta-D-fructose 6-phosphate [RHEA:11816]
Step 3 of 4: 6-phosphofructokinase (EC 2.7.1.11). Genes: E1301_Tti000710 (A0A5A9N725), E1301_Tti002485 (A0A5A9NB04), E1301_Tti021046 (A0A5A9NDF3), E1301_Tti016450 (A0A5A9NU50), E1301_Tti016478 (A0A5A9P0H2), E1301_Tti016480 (A0A5A9P0M1), E1301_Tti021323 (A0A5A9PBU5)
  beta-D-fructose 6-phosphate + ATP = beta-D-fructose 1,6-bisphosphate + ADP + H(+) [RHEA:16109]
Step 4 of 4: fructose-bisphosphate aldolase (EC 4.1.2.13). Genes: E1301_Tti017695 (A0A5A9MYD3), E1301_Tti004272 (A0A5A9N722), E1301_Tti013761 (A0A5A9NLS6), E1301_Tti012345 (A0A5A9PGM2)
  beta-D-fructose 1,6-bisphosphate = D-glyceraldehyde 3-phosphate + dihydroxyacetone phosphate [RHEA:14729]

Sub-pathway: D-glyceraldehyde 3-phosphate from glycerone phosphate
Step 1 of 1: triose-phosphate isomerase (EC 5.3.1.1); methylglyoxal synthase (EC 4.2.3.3). Genes: E1301_Tti010752 (A0A5A9N0G2), E1301_Tti018259 (A0A5A9NJ50)
  D-glyceraldehyde 3-phosphate = dihydroxyacetone phosphate [RHEA:18585]
  dihydroxyacetone phosphate = methylglyoxal + phosphate [RHEA:17937]

Sub-pathway: pyruvate from D-glyceraldehyde 3-phosphate
Step 1 of 5: glyceraldehyde-3-phosphate dehydrogenase (phosphorylating) (EC 1.2.1.12); glyceraldehyde-3-phosphate dehydrogenase (NAD(P)(+)) (phosphorylating) (EC 1.2.1.59). Genes: E1301_Tti011169 (A0A5A9N0Q4)
  D-glyceraldehyde 3-phosphate + phosphate + NAD(+) = (2R)-3-phospho-glyceroyl phosphate + NADH + H(+) [RHEA:10300]
Step 1 of 5: glyceraldehyde-3-phosphate dehydrogenase (phosphorylating) (EC 1.2.1.12); glyceraldehyde-3-phosphate dehydrogenase (NAD(P)(+)) (phosphorylating) (EC 1.2.1.59). Genes: E1301_Tti010880 (A0A5A9MZ48)
  D-glyceraldehyde 3-phosphate + phosphate + NAD(+) = (2R)-3-phospho-glyceroyl phosphate + NADH + H(+) [RHEA:10300]
  S-nitroso-L-cysteinyl-[GAPDH] + L-cysteinyl-[protein] = L-cysteinyl-[GAPDH] + S-nitroso-L-cysteinyl-[protein] [RHEA:66684]
Step 2 of 5: phosphoglycerate kinase (EC 2.7.2.3). Genes: E1301_Tti012375 (A0A5A9PGQ2)
  (2R)-3-phosphoglycerate + ATP = (2R)-3-phospho-glyceroyl phosphate + ADP [RHEA:14801]
Step 4 of 5: phosphopyruvate hydratase (EC 4.2.1.11). Genes: E1301_Tti022947 (A0A5A9NCC9), E1301_Tti002393 (A0A5A9NCG0), E1301_Tti002836 (A0A5A9NQ73)
  (2R)-2-phosphoglycerate = phosphoenolpyruvate + H2O [RHEA:10164]
Step 5 of 5: pyruvate kinase (EC 2.7.1.40). Genes: E1301_Tti023097 (A0A5A9MZQ8), E1301_Tti021170 (A0A5A9NYK1), E1301_Tti003612 (A0A5A9PPW2)
  pyruvate + ATP = phosphoenolpyruvate + ADP + H(+) [RHEA:18157]

Not placed at a step:
Other members. Genes: E1301_Tti018258 (A0A5A9NM77), E1301_Tti005026 (A0A5A9NVR9)
